L-tryptophan biosynthesis in Pseudovibrio axinellae

Class: Amino-acid biosynthesis. Proteins placed by automatic annotation (unreviewed entries).

Sub-pathway: L-tryptophan from chorismate
Step 1 of 5: anthranilate synthase (EC 4.1.3.27). Genes: phnA (PsAD2_01021, A0A161VAJ3)
  chorismate + L-glutamine = anthranilate + pyruvate + L-glutamate + H(+) [RHEA:21732]
Step 2 of 5: anthranilate phosphoribosyltransferase (EC 2.4.2.18). Genes: trpD (PsAD2_00331, A0A166B5A3)
  N-(5-phospho-beta-D-ribosyl)anthranilate + diphosphate = 5-phospho-alpha-D-ribose 1-diphosphate + anthranilate [RHEA:11768]
Step 3 of 5: phosphoribosylanthranilate isomerase (EC 5.3.1.24). Genes: trpF_2 (PsAD2_01549, A0A165ZMJ3), trpF_1 (PsAD2_00037, A0A166B8E0)
  N-(5-phospho-beta-D-ribosyl)anthranilate = 1-(2-carboxyphenylamino)-1-deoxy-D-ribulose 5-phosphate [RHEA:21540]
Step 4 of 5: indole-3-glycerol-phosphate synthase (EC 4.1.1.48). Genes: trpC (PsAD2_00330, A0A166B578)
  1-(2-carboxyphenylamino)-1-deoxy-D-ribulose 5-phosphate + H(+) = (1S,2R)-1-C-(indol-3-yl)glycerol 3-phosphate + CO2 + H2O [RHEA:23476]
Step 5 of 5: tryptophan synthase (EC 4.2.1.20). Genes: trpB_2 (PsAD2_02898, A0A165XK08), trpA (PsAD2_01738, A0A165Z2L4), trpB_1 (PsAD2_01550, A0A165ZMK5)
  (1S,2R)-1-C-(indol-3-yl)glycerol 3-phosphate + L-serine = D-glyceraldehyde 3-phosphate + L-tryptophan + H2O [RHEA:10532]
